L-phenylalanine biosynthesis in Sphingobium xenophagum

Class: Amino-acid biosynthesis. Proteins placed by automatic annotation (unreviewed entries).

Sub-pathway: phenylpyruvate from prephenate
Step 1 of 1: prephenate dehydratase (EC 4.2.1.51). Genes: MBESOW_P0424 (A0A249MSP7)
  prephenate + H(+) = 3-phenylpyruvate + CO2 + H2O [RHEA:21648]
